Phylloquinone biosynthesis

Organism: Nicotiana attenuata
Source: Plant Reactome R-NAT-1119498; GO: phylloquinone biosynthetic process (GO:0042372)

Inferred computationally, by protein orthology, from the curated rice pathway; names of forms and residue numbers follow that pathway's proteins.

Parent pathway: Cofactor biosyntheses

Steps (the source gives no order):

Step 1. isochorismate synthase, plastid
Equation: CRSM -> isochorismate
Takes place in: plastid stroma
Enzyme or catalyst: Homologues of isochorismate synthase 1 (LOC_OS09G19734.1), isochorismate synthase activity (EC 5.4.4.2)
Where:
  CRSM = chorismic acid
  isochorismate = isochorismic acid
  Homologues of isochorismate synthase 1 (LOC_OS09G19734.1) = any of LOC109224942, VDAC2_0, VDAC1_0

Step 2. 4-(2'-carboxyphenyl)-4-oxobutyryl-CoA->coenzyme A+1,4-dihydroxy-2-naphthoate
Equation: 4-(2'-carboxyphenyl)-4-oxobutyryl-CoA [cytoplasm] -> CoA-SH [plastid stroma] + 1,4-dihydroxy-2-naphthoate [plastid stroma]
Enzyme or catalyst: Homologues of enoyl-CoA hydratase/isomerase family protein (LOC_OS01G47350.1) [plastid stroma]
Where:
  CoA-SH = coenzyme A(4-)
  1,4-dihydroxy-2-naphthoate = 1,4-dihydroxy-2-naphthoic acid
  Homologues of enoyl-CoA hydratase/isomerase family protein (LOC_OS01G47350.1) = any of MENB_0, MENB_1

Members (5): LOC109224942, MENB_0, MENB_1, VDAC1_0, VDAC2_0